# Two-component system - Enterobacter sichuanensis
KEGG pathway esh02020
Organism: Enterobacter sichuanensis (Prokaryotes > Bacteria > Enterobacteria > Enterobacter)
Genes are placed on KEGG's reference pathway by orthology. The organism may not use every step.
Class: Environmental Information Processing > Signal transduction

[Interactions and regulation (reference wiring, genes placed by orthology)]
- Orthophosphate is linked to phoR (relation type not given).
- phoR activates phoB by phosphorylation.
- phoB induces expression of C1N69_04675 [ALP].
- Nitrate/Nitrite is linked to C1N69_12780 [narX] and C1N69_16470 [narQ] (relation type not given).
- C1N69_12780 [narX] activates C1N69_12785 [narL] by phosphorylation.
- C1N69_12785 [narL] represses expression of C1N69_01975 [frdA], C1N69_01970 [frdB], C1N69_01965 [frdC] and C1N69_01960 [frdD].
- C1N69_12785 [narL] induces expression of C1N69_12770 [narG], narH, narJ, narI, fdnG, fdxH and C1N69_11655 [fdnI].
- C1N69_16470 [narQ] activates C1N69_12785 [narL] by phosphorylation.
- Magnesium cation is linked to C1N69_08890 [phoQ] (relation type not given).
- C1N69_08890 [phoQ] activates C1N69_08895 [phoP] by phosphorylation.
- Polymyxin B is linked to C1N69_08890 [phoQ] (relation type not given).
- Potassium cation is linked to C1N69_21410 [envZ] (relation type not given).
- C1N69_21410 [envZ] activates C1N69_21415 [ompR] by phosphorylation.
- C1N69_21415 [ompR] induces expression of C1N69_15660 [ompC] and C1N69_07600 [ompF].
- D-Glucose 6-phosphate is linked to C1N69_00180 [uhpC] (relation type not given).
- C1N69_00180 [uhpC] activates C1N69_00175 [uhpB].
- C1N69_00175 [uhpB] activates C1N69_00170 [uhpA] by phosphorylation.
- C1N69_00170 [uhpA] induces expression of C1N69_00185 [uhpT].
- C1N69_09985 [rstB] activates C1N69_09995 [rstA] by phosphorylation.
- C1N69_22585 [cpxA] activates cpxR by phosphorylation.
- cpxR induces expression of C1N69_03910 [degP] and C1N69_19970 [mzrA].
- C1N69_19970 [mzrA] activates C1N69_21410 [envZ].
- D-Glucose is linked to the complex of C1N69_15680 [rcsC] + C1N69_04075 [rcsF] (relation type not given).
- The complex of C1N69_15680 [rcsC] + C1N69_04075 [rcsF] activates C1N69_15665 [rcsD] by phosphorylation.
- C1N69_15665 [rcsD] activates the complex of C1N69_14265 [rcsA] + C1N69_15670 [rcsB]/C1N69_21720 [rcsB] by phosphorylation.
- C1N69_14120 [sdiA] activates C1N69_14110 [uvrY].
- csrA induces expression of C1N69_18320 [barA].
- C1N69_18320 [barA] activates C1N69_14110 [uvrY] by phosphorylation.
- Fe3+ is linked to pmrB (relation type not given).
- pmrB activates C1N69_20330 [basR] by phosphorylation.
- C1N69_20330 [basR] induces expression of C1N69_21605 [arnB].
- Copper is linked to C1N69_11340 [cusS] (relation type not given).
- C1N69_11340 [cusS] activates C1N69_11335 [cusR] by phosphorylation.
- C1N69_11335 [cusR] induces expression of C1N69_11330 [cusC], C1N69_11325 [cusF], C1N69_11320 [cusB] and C1N69_11315 [cusA].
- C1N69_15105 [baeS] activates C1N69_15110 [baeR] by phosphorylation.
- C1N69_15110 [baeR] induces expression of C1N69_15100 [mdtD] and C1N69_16475 [acrD].
- C1N69_15110 [baeR] represses expression of C1N69_15085 [mdtA], C1N69_15090 [mdtB] and C1N69_15095 [mdtC].
- L-Noradrenaline/L-Adrenaline activates C1N69_19360 [qseC].
- C1N69_19360 [qseC] activates C1N69_19355 [qseB] by phosphorylation.
- C1N69_19355 [qseB] induces expression of C1N69_14160 [fliC]/C1N69_14500 [fliC], fliA, motA, C1N69_13980 [flhD]/C1N69_14400 [flhD] and C1N69_13975 [flhC]/C1N69_14395 [flhC].
- Potassium cation activates C1N69_06315 [kdpD].
- C1N69_06315 [kdpD] activates C1N69_06310 [kdpE] by phosphorylation.
- C1N69_06310 [kdpE] induces expression of C1N69_06330 [kdpA], kdpB, C1N69_06320 [kdpC] and C1N69_06335 [kdpF].
- Ubiquinone/Menaquinone/2-Demethylmenaquinone inhibits C1N69_20470 [arcB].
- C1N69_20470 [arcB] activates C1N69_03165 [arcA] by phosphorylation.
- C1N69_03930 [glnD] activates C1N69_16970 [glnB].
- C1N69_16970 [glnB] activates C1N69_22740 [glnL].
- C1N69_22740 [glnL] activates C1N69_22745 [glnG] by phosphorylation.
- C1N69_22745 [glnG] induces expression of glnA.
- Nitrogen is linked to C1N69_22740 [glnL] (relation type not given).
- L-Noradrenaline/L-Adrenaline is linked to C1N69_19360 [qseC] (relation type not given).
- C1N69_19360 [qseC] indirectly activates qseE.
- qseE activates the complex of C1N69_16975 [glrR] + C1N69_20435 [rpoN] by phosphorylation.
- The complex of C1N69_13960 [cheA]/C1N69_14380 [cheA] + C1N69_19860 [aer] group (C1N69_19860 [aer], C1N69_11175 [tsr], C1N69_14410 [tsr], C1N69_02220 [tsr], C1N69_02375 [tsr], C1N69_02910 [tsr], C1N69_13910 [tar], C1N69_19855 [tar], C1N69_11470 [trg], C1N69_10885 [trg], C1N69_13905 [tap], C1N69_02110 [mcp], C1N69_08850 [mcp], C1N69_10075 [mcp], C1N69_12830 [mcp], C1N69_14515 [mcp], C1N69_19245 [mcp], C1N69_19275 [mcp]) + C1N69_13955 [cheW]/C1N69_14375 [cheW] activates C1N69_13890 [cheY]/C1N69_14625 [cheY], C1N69_13895 [cheB]/C1N69_14620 [cheB] and C1N69_15790 [cheV] by phosphorylation.
- C1N69_13895 [cheB]/C1N69_14620 [cheB] inhibits C1N69_19860 [aer] group by demethylation.
- C1N69_13900 [cheR]/C1N69_14615 [cheR] activates C1N69_19860 [aer] group by methylation.
- Citrate is linked to C1N69_18660 [dpiB]/C1N69_19095 [dpiB] (relation type not given).
- C1N69_18660 [dpiB]/C1N69_19095 [dpiB] activates dpiA by phosphorylation.
- dpiA induces expression of citC, citD, citE, citF, citX and citG.
- Fumarate is linked to C1N69_14330 [dcuS] (relation type not given).
- C1N69_14330 [dcuS] activates C1N69_14335 [dcuR] by phosphorylation.
- C1N69_14335 [dcuR] induces expression of C1N69_14025 [dcuB].
- Pyruvate activates C1N69_15285 [btsS].
- C1N69_15285 [btsS] activates C1N69_15280 [btsR] by phosphorylation.
- Pyruvate activates C1N69_16180 [pyrS].
- C1N69_16180 [pyrS] activates C1N69_16185 [pyrR] by phosphorylation.
- C1N69_16185 [pyrR] induces expression of C1N69_00935 [oxlT].
- flgM/C1N69_08590 [flgM] inhibits fliA.

[Genes]
- phoR (C1N69_04745): two-component system sensor histidine kinase PhoR [K07636; EC 2.7.13.3]
- phoB (C1N69_04740): phosphate regulon transcriptional regulatory protein PhoB [K07657]
- C1N69_04675: alkaline phosphatase [K01077; EC 3.1.3.1]
- C1N69_22975: phosphate ABC transporter substrate-binding protein PstS [K02040]
- C1N69_08890: two-component system sensor histidine kinase PhoQ [K07637; EC 2.7.13.3]
- C1N69_08895: two-component system response regulator PhoP [K07660]
- C1N69_21410: two-component system sensor histidine kinase EnvZ [K07638; EC 2.7.13.3]
- C1N69_21415: DNA-binding response regulator [K07659]
- C1N69_15660: porin OmpC [K09475]
- C1N69_07600: porin [K09476]
- C1N69_22585: two-component system sensor histidine kinase CpxA [K07640; EC 2.7.13.3]
- cpxR (C1N69_22580): DNA-binding transcriptional regulator CpxR [K07662]
- C1N69_19970: EnvZ/OmpR regulon moderator MzrA [K25864]
- C1N69_09985: two-component system sensor histidine kinase RstB [K07639; EC 2.7.13.3]
- C1N69_09995: two-component system response regulator RstA [K07661]
- C1N69_03910: serine endoprotease DegP [K04771; EC 3.4.21.107]
- C1N69_15105: two-component system sensor histidine kinase BaeS [K07642; EC 2.7.13.3]
- C1N69_15110: two-component system response regulator BaeR [K07664]
- C1N69_15085: multidrug transporter subunit MdtA [K07799]
- C1N69_15090: multidrug transporter subunit MdtB [K07788]
- C1N69_15095: multidrug transporter subunit MdtC [K07789]
- C1N69_15100: multidrug transporter subunit MdtD [K18326]
- C1N69_16475: aminoglycoside/multidrug transporter subunit AcrD [K18324]
- pmrB (C1N69_20335): two-component system sensor histidine kinase PmrB [K07643; EC 2.7.13.3]
- C1N69_20330: two-component system response regulator PmrA [K07771]
- C1N69_21605: UDP-4-amino-4-deoxy-L-arabinose aminotransferase [K07806; EC 2.6.1.87]
- C1N69_11340: two-component sensor histidine kinase [K07644; EC 2.7.13.3]
- C1N69_11335: DNA-binding response regulator [K07665]
- C1N69_11330: hypothetical protein [K07796]
- C1N69_11325: copper ABC transporter substrate-binding protein [K07810]
- C1N69_11320: efflux RND transporter periplasmic adaptor subunit [K07798]
- C1N69_11315: CusA/CzcA family heavy metal efflux RND transporter [K07787]
- C1N69_19360: two-component system sensor histidine kinase QseC [K07645; EC 2.7.13.3]
- C1N69_19355: two-component system response regulator QseB [K07666]
- C1N69_13980: flagellar transcriptional regulator FlhD [K02403]
- C1N69_14400: flagellar transcriptional regulator FlhD [K02403]
- C1N69_13975: flagellar transcriptional regulator FlhC [K02402]
- C1N69_14395: flagellar transcriptional regulator FlhC [K02402]
- C1N69_14160: flagellin FliC [K02406]
- C1N69_14500: flagellin FliC [K02406]
- fliA (C1N69_14150): RNA polymerase sigma factor FliA [K02405]
- fliA (C1N69_14405): FliA/WhiG family RNA polymerase sigma factor [K02405]
- motA (C1N69_13970): flagellar motor stator protein MotA [K02556]
- motA (C1N69_14390): flagellar motor stator protein MotA [K02556]
- C1N69_06315: two-component system sensor histidine kinase KdbD [K07646; EC 2.7.13.3]
- C1N69_06310: two-component system response regulator KdpE [K07667]
- C1N69_06330: potassium-transporting ATPase subunit KdpA [K01546]
- kdpB (C1N69_06325): K(+)-transporting ATPase subunit [K01547; EC 7.2.2.6]
- C1N69_06320: potassium-transporting ATPase subunit KdpC [K01548]
- C1N69_06335: potassium-transporting ATPase subunit F [K01545]
- C1N69_20470: aerobic respiration two-component sensor histidine kinase ArcB [K07648; EC 2.7.13.3]
- C1N69_03165: two-component system response regulator ArcA [K07773]
- C1N69_00005: chromosomal replication initiator protein DnaA [K02313]
- C1N69_07845: D-alanine--poly(phosphoribitol) ligase [K03367; EC 6.1.1.13]
- C1N69_07850: membrane-bound O-acyltransferase [K03739]
- C1N69_07840: acyl carrier protein [K14188; EC 6.1.1.13]
- C1N69_07855: DltD [K03740]
- C1N69_11530: D-alanyl-D-alanine dipeptidase [K08641; EC 3.4.13.22]
- C1N69_05800: TonB-dependent siderophore receptor [K19611]
- C1N69_18660: histidine kinase [K07700; EC 2.7.13.3]
- C1N69_19095: sensor histidine kinase [K07700; EC 2.7.13.3]
- dpiA (C1N69_18665): response regulator [K07702]
- dpiA (C1N69_19100): response regulator [K07702]
- citC (C1N69_11780): [citrate (pro-3S)-lyase] ligase [K01910; EC 6.2.1.22]
- citC (C1N69_19080): [citrate (pro-3S)-lyase] ligase [K01910; EC 6.2.1.22]
- citD (C1N69_11775): citrate lyase acyl carrier protein [K01646]
- citD (C1N69_19075): citrate lyase acyl carrier protein [K01646]
- citE (C1N69_11770): citrate (pro-3S)-lyase subunit beta [K01644; EC 4.1.3.34]
- citE (C1N69_19070): citrate (pro-3S)-lyase subunit beta [K01644; EC 4.1.3.34]
- citF (C1N69_11765): citrate lyase subunit alpha [K01643; EC 2.8.3.10]
- citF (C1N69_19065): citrate lyase subunit alpha [K01643; EC 2.8.3.10]
- citX (C1N69_11760): citrate lyase holo-[acyl-carrier protein] synthase [K05964; EC 2.7.7.61]
- citX (C1N69_19060): citrate lyase holo-[acyl-carrier protein] synthase [K05964; EC 2.7.7.61]
- citG (C1N69_11755): triphosphoribosyl-dephospho-CoA synthase CitG [K05966; EC 2.4.2.52]
- citG (C1N69_19055): triphosphoribosyl-dephospho-CoA synthase CitG [K05966; EC 2.4.2.52]
- C1N69_14330: two-component system sensor histidine kinase DcuS [K07701; EC 2.7.13.3]
- C1N69_14335: two-component system response regulator DcuR [K07703]
- C1N69_14025: anaerobic C4-dicarboxylate transporter [K07792]
- C1N69_11590: NAD-dependent malic enzyme [K00027; EC 1.1.1.38]
- C1N69_11855: NAD-dependent malic enzyme [K00027; EC 1.1.1.38]
- C1N69_11850: malate permease [K11616]
- C1N69_15285: sensor histidine kinase [K27882; EC 2.7.13.3]
- C1N69_15280: two-component system response regulator YehT [K27883]
- C1N69_02845: carbon starvation protein
- C1N69_16180: sensor histidine kinase [K27884; EC 2.7.13.3]
- C1N69_16185: DNA-binding response regulator [K27885]
- C1N69_00935: oxalate/formate antiport family MFS transporter [K08177]
- C1N69_12780: nitrate/nitrite two-component system sensor histidine kinase NarX [K07673; EC 2.7.13.3]
- C1N69_12785: two-component system response regulator NarL [K07684]
- C1N69_16470: nitrate/nitrite two-component system sensor histidine kinase NarQ [K07674; EC 2.7.13.3]
- C1N69_12770: nitrate reductase subunit alpha [K00370; EC 1.7.5.1, 1.7.99.-]
- narH (C1N69_12765): nitrate reductase subunit beta [K00371; EC 1.7.5.1, 1.7.99.-]
- narI (C1N69_12755): respiratory nitrate reductase subunit gamma [K00374; EC 1.7.5.1, 1.7.99.-]
- narJ (C1N69_12760): nitrate reductase molybdenum cofactor assembly chaperone [K00373]
- fdnG (C1N69_11665): formate dehydrogenase-N subunit alpha [K08348; EC 1.17.5.3]
- fdxH (C1N69_11660): formate dehydrogenase subunit beta [K08349]
- C1N69_11655: formate dehydrogenase-N subunit gamma [K08350]
- C1N69_01975: fumarate reductase (quinol) flavoprotein subunit [K00244; EC 1.3.5.1]
- C1N69_01970: succinate dehydrogenase/fumarate reductase iron-sulfur subunit [K00245; EC 1.3.5.1]
- C1N69_01965: fumarate reductase subunit FrdC [K00246]
- C1N69_01960: fumarate reductase subunit FrdD [K00247]
- C1N69_00180: MFS transporter [K07783]
- C1N69_00175: signal transduction histidine-protein kinase/phosphatase UhpB [K07675; EC 2.7.13.3]
- C1N69_00170: transcriptional regulator UhpA [K07686]
- C1N69_00185: hexose-6-phosphate:phosphate antiporter [K07784]
- C1N69_04075: Rcs stress response system protein RcsF [K06080]
- C1N69_15680: two-component system sensor histidine kinase RcsC [K07677; EC 2.7.13.3]
- C1N69_15665: phosphotransferase RcsD [K07676; EC 2.7.13.3]
- C1N69_14265: transcriptional regulator RcsA [K07781]
- C1N69_15670: transcriptional regulator RcsB [K07687]
- C1N69_21720: DNA-binding response regulator [K07687]
- C1N69_18320: two-component sensor histidine kinase BarA [K07678; EC 2.7.13.3]
- C1N69_14110: two-component system response regulator UvrY [K07689]
- C1N69_14120: transcriptional regulator SdiA [K07782]
- csrA (C1N69_17880): carbon storage regulator [K03563]
- C1N69_21700: histidine kinase [K07679; EC 2.7.13.3]
- C1N69_21715: hybrid sensor histidine kinase/response regulator [K07679; EC 2.7.13.3]
- C1N69_05400: fimbriae biosynthesis transcriptional regulator FimZ [K07688]
- C1N69_13915: SCPU domain-containing protein [K27078]
- C1N69_13930: SCPU domain-containing protein [K27078]
- C1N69_13935: polyketide synthase [K27078]
- C1N69_05380: molecular chaperone FimC [K07346]
- C1N69_13925: molecular chaperone [K07346]
- C1N69_05385: fimbrial protein [K07347]
- C1N69_06785: fimbrial assembly protein [K07347]
- C1N69_09495: fimbrial assembly protein [K07347]
- C1N69_13920: fimbrial assembly protein [K07347]
- C1N69_00950: outer membrane usher protein LpfC [K07347]
- C1N69_03775: outer membrane usher protein [K07347]
- C1N69_03930: bifunctional uridylyltransferase/uridylyl-removing protein GlnD [K00990; EC 2.7.7.59]
- C1N69_16970: nitrogen regulatory protein P-II [K04751]
- C1N69_22740: nitrogen regulation protein NR(II) [K07708; EC 2.7.13.3]
- C1N69_22745: sigma-54-dependent Fis family transcriptional regulator [K07712]
- glnA (C1N69_22730): glutamate--ammonia ligase [K01915; EC 6.3.1.2]
- C1N69_09375: acetyl-CoA C-acetyltransferase [K00626; EC 2.3.1.9]
- C1N69_18620: acetyl-CoA C-acetyltransferase [K00626; EC 2.3.1.9]
- C1N69_21825: C4-dicarboxylate transporter DctA [K11103]
- C1N69_20435: RNA polymerase factor sigma-54 [K03092]
- qseE (C1N69_16985): two component system sensor histidine kinase QseE/GlrK [K07711; EC 2.7.13.3]
- C1N69_16975: two-component system response regulator GlrR [K07715]
- C1N69_13900: protein-glutamate O-methyltransferase CheR [K00575; EC 2.1.1.80]
- C1N69_14615: chemotaxis protein-glutamate O-methyltransferase [K00575; EC 2.1.1.80]
- C1N69_02110: methyl-accepting chemotaxis protein [K03406]
- C1N69_08850: chemotaxis protein [K03406]
- C1N69_10075: methyl-accepting chemotaxis protein II [K03406]
- C1N69_12830: methyl-accepting chemotaxis protein [K03406]
- C1N69_14515: methyl-accepting chemotaxis protein [K03406]
- C1N69_19245: methyl-accepting chemotaxis protein [K03406]
- C1N69_19275: methyl-accepting chemotaxis protein [K03406]
- C1N69_11175: methyl-accepting chemotaxis protein [K05874]
- C1N69_14410: methyl-accepting chemotaxis protein [K05874]
- C1N69_02220: methyl-accepting chemotaxis protein II [K05874]
- C1N69_02375: HAMP domain-containing protein [K05874]
- C1N69_02910: methyl-accepting chemotaxis protein [K05874]
- C1N69_13910: methyl-accepting chemotaxis protein II [K05875]
- C1N69_19855: methyl-accepting chemotaxis protein [K05875]
- C1N69_11470: methyl-accepting chemotaxis protein [K05876]
- C1N69_10885: methyl-accepting chemotaxis protein [K05876]
- C1N69_13905: methyl-accepting chemotaxis protein IV [K05877]
- C1N69_19860: hypothetical protein [K03776]
- C1N69_13955: chemotaxis protein CheW [K03408]
- C1N69_14375: chemotaxis protein CheW [K03408]
- C1N69_13960: chemotaxis protein CheA [K03407; EC 2.7.13.3]
- C1N69_14380: chemotaxis protein CheA [K03407; EC 2.7.13.3]
- C1N69_13890: two-component system response regulator [K03413]
- C1N69_14625: chemotaxis protein CheY [K03413]
- C1N69_13895: chemotaxis response regulator protein-glutamate methylesterase [K03412; EC 3.1.1.61, 3.5.1.44]
- C1N69_14620: chemotaxis response regulator protein-glutamate methylesterase [K03412; EC 3.1.1.61, 3.5.1.44]
- C1N69_15790: chemotaxis protein CheV [K03415]
- artP (C1N69_06130): amino acid ABC transporter ATP-binding protein [K10004; EC 7.4.2.1]
- C1N69_06135: glutamate/aspartate ABC transporter permease GltK [K10002]
- C1N69_06140: amino acid ABC transporter permease [K10003]
- C1N69_06145: glutamate/aspartate ABC transporter substrate-binding protein [K10001]
- C1N69_21245: cAMP-activated global transcriptional regulator CRP [K10914]
- C1N69_12460: enoyl-CoA hydratase [K13816]
- C1N69_07880: glutaminase [K01425; EC 3.5.1.2]
- C1N69_11180: glutaminase [K01425; EC 3.5.1.2]
- C1N69_06430: cytochrome bd-I ubiquinol oxidase subunit CydA [K00425; EC 7.1.1.7]
- C1N69_10940: cytochrome ubiquinol oxidase subunit I [K00425; EC 7.1.1.7]
- C1N69_12035: cytochrome ubiquinol oxidase subunit I [K00425; EC 7.1.1.7]
- C1N69_06435: cytochrome d ubiquinol oxidase subunit II [K00426; EC 7.1.1.7]
- cydB (C1N69_10935): cytochrome d ubiquinol oxidase subunit II [K00426; EC 7.1.1.7]
- cydB (C1N69_12040): cytochrome d ubiquinol oxidase subunit II [K00426; EC 7.1.1.7]
- C1N69_06440: cytochrome bd-I oxidase subunit CydX [K00424; EC 7.1.1.7]
- C1N69_19430: outer membrane channel protein TolC [K12340]
- C1N69_15045: polysaccharide export protein Wza [K01991]
- C1N69_15250: polysaccharide export protein Wza [K01991]
- C1N69_04210: polysaccharide export protein Wza [K01991]
- C1N69_15040: low molecular weight protein-tyrosine-phosphatase Wzb [K25307; EC 3.1.3.48]
- C1N69_15245: protein tyrosine phosphatase [K25307; EC 3.1.3.48]
- C1N69_04215: protein tyrosine phosphatase [K25307; EC 3.1.3.48]
- C1N69_15035: tyrosine-protein kinase Wzc [K16692; EC 2.7.10.3]
- C1N69_15240: protein-tyrosine kinase [K16692; EC 2.7.10.3]
- C1N69_04220: tyrosine protein kinase [K16692; EC 2.7.10.3]
- C1N69_22225: UDP-N-acetylglucosamine 2-epimerase (non-hydrolyzing) [K01791; EC 5.1.3.14]
- C1N69_22220: UDP-N-acetyl-D-mannosamine dehydrogenase [K02472; EC 1.1.1.336]
- C1N69_06610: putative acyl-CoA thioester hydrolase [K01051; EC 3.1.1.11]
- C1N69_08590: anti-sigma-28 factor FlgM [K02398]
- flgM (C1N69_14475): flagellar biosynthesis anti-sigma factor FlgM [K02398]
